Pathway: Nitrogen metabolism - Neisseria mucosa FDAARGOS_260
KEGG pathway nsi00910
Organism: Neisseria mucosa FDAARGOS_260 (Prokaryotes > Bacteria > Betaproteobacteria > Neisseria)
Genes are placed on KEGG's reference pathway by orthology. The organism may not use every step.
Class: Metabolism > Energy metabolism

## Denitrification, nitrate => nitrogen (module M00529, partly present)
(1) Nitrate <=> Nitrite. Nitrite + Acceptor + H2O <=> Nitrate + Reduced acceptor (R00798, EC 1.7.99.-). Catalysed by nitrate reductase / nitrite oxidoreductase, alpha subunit: A6J88_00725; nitrate reductase / nitrite oxidoreductase, beta subunit: narH (A6J88_00645); nitrate reductase gamma subunit: narI (A6J88_00655).
(2) Nitrite => Nitric oxide. Nitric oxide + H2O + Ferricytochrome c <=> Nitrite + Ferrocytochrome c + H+ (R00783, EC 1.7.2.1). Catalysed by nitrite reductase (NO-forming): nirK (A6J88_07705). Alternatively: Nitric oxide + H2O + Oxidized azurin <=> Nitrite + Reduced azurin + H+ (R00785, EC 1.7.2.1). Catalysed by nitrite reductase (NO-forming): nirK.
(3) Nitric oxide => Nitrous oxide. 2 Nitric oxide + 2 Ferrocytochrome c + 2 H+ <=> Nitrous oxide + 2 Ferricytochrome c + H2O (R00294, EC 1.7.2.5). Catalysed by nitric oxide reductase subunit B: A6J88_07710.
(4) Nitrous oxide => Nitrogen. Nitrogen + 2 Ferricytochrome c + H2O <=> Nitrous oxide + 2 Ferrocytochrome c + 2 H+ (R02804, EC 1.7.2.4). Catalysed by nitrous-oxide reductase: nosZ (A6J88_07050).

## Further reactions
Nitrate => Nitrite. Nitrate + Hydroquinone <=> Nitrite + Quinone + H2O (R09497, EC 1.7.5.1). Catalysed by nitrate reductase / nitrite oxidoreductase, alpha subunit: A6J88_00725; nitrate reductase / nitrite oxidoreductase, beta subunit: narH; nitrate reductase gamma subunit: narI.
Ammonia => L-Glutamine. ATP + L-Glutamate + Ammonia <=> ADP + Orthophosphate + L-Glutamine (R00253, EC 6.3.1.2). Catalysed by glutamine synthetase: glnA (A6J88_00005).
L-Glutamate <=> Ammonia. L-Glutamate + NAD+ + H2O <=> 2-Oxoglutarate + Ammonia + NADH + H+ (R00243, EC 1.4.1.2). Catalysed by glutamate dehydrogenase: A6J88_13595.
L-Glutamate <=> Ammonia. L-Glutamate + NADP+ + H2O <=> 2-Oxoglutarate + Ammonia + NADPH + H+ (R00248, EC 1.4.1.4). Catalysed by glutamate dehydrogenase (NADP+): A6J88_00360.
CO2 => HCO3-. HCO3- + H+ <=> CO2 + H2O (R10092, EC 4.2.1.1). Catalysed by carbonic anhydrase: A6J88_03275, A6J88_13330; carbonic anhydrase: A6J88_11430.
2-Nitropropane => Nitrite. Ethylnitronate + Oxygen + Reduced FMN <=> Acetaldehyde + Nitrite + FMN + H2O (R00025, EC 1.13.12.16). Catalysed by nitronate monooxygenase: A6J88_03380, A6J88_07880.

## Other genes on the map
A6J88_00670: NarK/NasA family nitrate transporter [K02575]
A6J88_00675: NarK family nitrate/nitrite MFS transporter [K02575]
